Organism: Cenchrus purpureus
Source: MapMan bin assignment (PLAZA 5.0)

Genes assigned to this bin (6):
GWHGAORA020625, GWHGAORA023193, GWHGAORA050143, GWHGAORA050192, GWHGAORA061522, GWHGAORA064349

MapMan bin: Multi-process regulation > SnRK1-kinase regulatory system > SnRK1 protein kinase complex > regulatory subunit betagamma
Identifier: 27.3.1.4
Parent bin: Multi-process regulation > SnRK1-kinase regulatory system > SnRK1 protein kinase complex
